Organism: Rathayibacter tritici. Proteins placed by automatic annotation (unreviewed entries).

Member: enoyl-[acyl-carrier-protein] reductase (NADH) (EC 1.3.1.9). Genes: A6122_1628 (A0A160KSQ1)
  a 2,3-saturated acyl-[ACP] + NAD(+) = a (2E)-enoyl-[ACP] + NADH + H(+) [RHEA:10240]

Pathway: mycolic acid biosynthesis (lipid metabolism) in Rathayibacter tritici.
